Peptidoglycan biosynthesis in Caballeronia ptereochthonis

Class: Cell wall biogenesis. Proteins placed by automatic annotation (unreviewed entries).

Member: D-alanine--D-alanine ligase (EC 6.3.2.4). Genes: ddl (AWB83_06692, A0A158E861)
  2 D-alanine + ATP = D-alanyl-D-alanine + ADP + phosphate + H(+) [RHEA:11224]
Member: UDP-N-acetylmuramate dehydrogenase (EC 1.3.1.98). Genes: murB (AWB83_03165, A0A158BEN1)
  UDP-N-acetyl-alpha-D-muramate + NADP(+) = UDP-N-acetyl-3-O-(1-carboxyvinyl)-alpha-D-glucosamine + NADPH + H(+) [RHEA:12248]
Member: glutamate racemase (EC 5.1.1.3). Genes: murI (AWB83_01315, A0A158A4L6)
  L-glutamate = D-glutamate [RHEA:12813]
Member: UDP-N-acetylmuramoyl-L-alanine--D-glutamate ligase (EC 6.3.2.9). Genes: murD (AWB83_06696, A0A158E8G1)
  UDP-N-acetyl-alpha-D-muramoyl-L-alanine + D-glutamate + ATP = UDP-N-acetyl-alpha-D-muramoyl-L-alanyl-D-glutamate + ADP + phosphate + H(+) [RHEA:16429]
Member: UDP-N-acetylglucosamine 1-carboxyvinyltransferase (EC 2.5.1.7). Genes: murA (AWB83_05963, A0A158DW42)
  phosphoenolpyruvate + UDP-N-acetyl-alpha-D-glucosamine = UDP-N-acetyl-3-O-(1-carboxyvinyl)-alpha-D-glucosamine + phosphate [RHEA:18681]
Member: UDP-N-acetylmuramate--L-alanine ligase (EC 6.3.2.8). Genes: murC (AWB83_06693, A0A158E7Z9)
  UDP-N-acetyl-alpha-D-muramate + L-alanine + ATP = UDP-N-acetyl-alpha-D-muramoyl-L-alanine + ADP + phosphate + H(+) [RHEA:23372]
Member: peptidoglycan glycosyltransferase (EC 2.4.99.28). Genes: AWB83_01752 (A0A158AEH1), AWB83_02624 (A0A158B230), mrdB (AWB83_04669, A0A158CTK5), AWB83_04770 (A0A158CX96), AWB83_05930 (A0A158DVG0), mtgA (AWB83_06795, A0A158E977), ftsW (AWB83_06695, A0A158E9D3)
  [GlcNAc-(1->4)-Mur2Ac(oyl-L-Ala-gamma-D-Glu-L-Lys-D-Ala-D-Ala)](n)-di-trans,octa-cis-undecaprenyl diphosphate + beta-D-GlcNAc-(1->4)-Mur2Ac(oyl-L-Ala-gamma-D-Glu-L-Lys-D-Ala-D-Ala)-di-trans,octa-cis-undecaprenyl diphosphate = [GlcNAc-(1->4)-Mur2Ac(oyl-L-Ala-gamma-D-Glu-L-Lys-D-Ala-D-Ala)](n+1)-di-trans,octa-cis-undecaprenyl diphosphate + di-trans,octa-cis-undecaprenyl diphosphate + H(+) [RHEA:23708]
Member: UDP-N-acetylmuramoyl-tripeptide--D-alanyl-D-alanine ligase (EC 6.3.2.10). Genes: murF (AWB83_06698, A0A158EAS5)
  D-alanyl-D-alanine + UDP-N-acetyl-alpha-D-muramoyl-L-alanyl-gamma-D-glutamyl-meso-2,6-diaminopimelate + ATP = UDP-N-acetyl-alpha-D-muramoyl-L-alanyl-gamma-D-glutamyl-meso-2,6-diaminopimeloyl-D-alanyl-D-alanine + ADP + phosphate + H(+) [RHEA:28374]
Member: phospho-N-acetylmuramoyl-pentapeptide-transferase (EC 2.7.8.13). Genes: mraY (AWB83_06697, A0A158E880)
  UDP-N-acetyl-alpha-D-muramoyl-L-alanyl-gamma-D-glutamyl-meso-2,6-diaminopimeloyl-D-alanyl-D-alanine + di-trans,octa-cis-undecaprenyl phosphate = di-trans,octa-cis-undecaprenyl diphospho-N-acetyl-alpha-D-muramoyl-L-alanyl-D-glutamyl-meso-2,6-diaminopimeloyl-D-alanyl-D-alanine + UMP [RHEA:28386]
Member: undecaprenyldiphospho-muramoylpentapeptide beta-N-acetylglucosaminyltransferase (EC 2.4.1.227). Genes: murG (AWB83_06694, A0A158E894)
  di-trans,octa-cis-undecaprenyl diphospho-N-acetyl-alpha-D-muramoyl-L-alanyl-D-glutamyl-meso-2,6-diaminopimeloyl-D-alanyl-D-alanine + UDP-N-acetyl-alpha-D-glucosamine = di-trans,octa-cis-undecaprenyl diphospho-[N-acetyl-alpha-D-glucosaminyl-(1->4)]-N-acetyl-alpha-D-muramoyl-L-alanyl-D-glutamyl-meso-2,6-diaminopimeloyl-D-alanyl-D-alanine + UDP + H(+) [RHEA:31227]
Other members. Genes: murJ (AWB83_03170, A0A158BEU5), AWB83_04548 (A0A158CP81), mrdA (AWB83_04668, A0A158CTJ7), ftsI (AWB83_04978, A0A158D2M9), ftsI (AWB83_06700, A0A158E7Y8)
